S-adenosyl-L-methionine biosynthesis in Cyanidioschyzon merolae strain 10D

Class: Amino-acid biosynthesis. Proteins placed by automatic annotation (unreviewed entries).

Sub-pathway: S-adenosyl-L-methionine from L-methionine
Step 1 of 1: methionine adenosyltransferase (EC 2.5.1.6). Genes: CYME_CMN227C (M1V5V3)
  L-methionine + ATP + H2O = S-adenosyl-L-methionine + phosphate + diphosphate [RHEA:21080]
